Vitamin B2 metabolism in Photobacterium phosphoreum
Subsystem of Photobacterium_phosphoreum_MAG_02_testmultiplegenomes (TheMEMOLab/SalmonMicrobialGenomeAtlas_SMGA), a genome-scale metabolic model of Photobacterium phosphoreum. It holds 10 reactions and 21 genes.

1. 3,4-Dihydroxy-2-butanone-4-phosphate synthase, EC 4.1.99.12
   D-ribulose 5-phosphate(2-) => 3,4-dihydroxy-2-butanone 4-phosphate + Formate + proton  (cytosol)
   Genes: Photobacterium_phosphoreum_MAG_02__testmultiplegenomes.RAST.CDS.3323 or Photobacterium_phosphoreum_MAG_02__testmultiplegenomes.RAST.CDS.2081

2. riboflavin synthase, EC 2.5.1.78, 2.5.1.9
   4-(1-D-Ribitylamino)-5-aminouracil + 3,4-dihydroxy-2-butanone 4-phosphate => 6,7-Dimethyl-8-(1-D-ribityl)lumazine + 2 Water + hydrogenphosphate  (cytosol)
   Genes: Photobacterium_phosphoreum_MAG_02__testmultiplegenomes.RAST.CDS.2080 or Photobacterium_phosphoreum_MAG_02__testmultiplegenomes.RAST.CDS.3322

3. riboflavin synthase, EC 2.5.1.9
   2 6,7-Dimethyl-8-(1-D-ribityl)lumazine => 4-(1-D-Ribitylamino)-5-aminouracil + Riboflavin  (cytosol)
   Genes: Photobacterium_phosphoreum_MAG_02__testmultiplegenomes.RAST.CDS.3359 or Photobacterium_phosphoreum_MAG_02__testmultiplegenomes.RAST.CDS.2082

4. Riboflavin Kinase, EC 2.7.1.26
   ATP + Riboflavin => ADP + FMN + proton  (cytosol)
   Genes: Photobacterium_phosphoreum_MAG_02__testmultiplegenomes.RAST.CDS.4440

5. FMN Adenylyltransferase, EC 2.7.7.2
   ATP + FMN + proton => Flavin adenine dinucleotide oxidized + Diphosphate  (cytosol)
   Genes: Photobacterium_phosphoreum_MAG_02__testmultiplegenomes.RAST.CDS.4440

6. GTP cyclohydrolase II
   GTP + 3 Water => 2,5-Diamino-6-hydroxy-4-(5-phosphoribosylamino)-pyrimidine + Formate + 2 proton + Diphosphate  (cytosol)
   Genes: Photobacterium_phosphoreum_MAG_02__testmultiplegenomes.RAST.CDS.2081 or Photobacterium_phosphoreum_MAG_02__testmultiplegenomes.RAST.CDS.3646 or Photobacterium_phosphoreum_MAG_02__testmultiplegenomes.RAST.CDS.3321 or Photobacterium_phosphoreum_MAG_02__testmultiplegenomes.RAST.CDS.3323

7. diaminohydroxyphosphoribosylaminopyrimidine deaminase
   2,5-Diamino-6-hydroxy-4-(5-phosphoribosylamino)-pyrimidine + Water + proton => 5-Amino-6-(5-phosphoribosylamino)uracil + Ammonium  (cytosol)
   Genes: Photobacterium_phosphoreum_MAG_02__testmultiplegenomes.RAST.CDS.949 or Photobacterium_phosphoreum_MAG_02__testmultiplegenomes.RAST.CDS.2083

8. 5-amino-6-(5-phosphoribosylamino)uracil reductase, EC 1.1.1.193
   5-Amino-6-(5-phosphoribosylamino)uracil + proton + Nicotinamide adenine dinucleotide phosphate - reduced => 5-Amino-6-(5-phosphoribitylamino)uracil + Nicotinamide adenine dinucleotide phosphate  (cytosol)
   Genes: Photobacterium_phosphoreum_MAG_02__testmultiplegenomes.RAST.CDS.2083

9. GTP diphosphokinase, EC 2.7.6.5
   ATP + GTP => AMP + Guanosine 3-diphosphate 5-triphosphate + proton  (cytosol)
   Genes: Photobacterium_phosphoreum_MAG_02__testmultiplegenomes.RAST.CDS.1219 or Photobacterium_phosphoreum_MAG_02__testmultiplegenomes.RAST.CDS.731 or Photobacterium_phosphoreum_MAG_02__testmultiplegenomes.RAST.CDS.2297

10. 5-Nucleotidase (dTMP), EC 3.1.3.35, 3.1.3.5, 3.1.3.89
   Water + NMN => hydrogenphosphate + N-Ribosylnicotinamide  (cytosol)
   Genes: Photobacterium_phosphoreum_MAG_02__testmultiplegenomes.RAST.CDS.3651 or (Photobacterium_phosphoreum_MAG_02__testmultiplegenomes.RAST.CDS.864 or Photobacterium_phosphoreum_MAG_02__testmultiplegenomes.RAST.CDS.32 or Photobacterium_phosphoreum_MAG_02__testmultiplegenomes.RAST.CDS.2364 or Photobacterium_phosphoreum_MAG_02__testmultiplegenomes.RAST.CDS.4567 or Photobacterium_phosphoreum_MAG_02__testmultiplegenomes.RAST.CDS.4661) or Photobacterium_phosphoreum_MAG_02__testmultiplegenomes.RAST.CDS.1227

Genes: Photobacterium_phosphoreum_MAG_02__testmultiplegenomes.RAST.CDS.2083, Photobacterium_phosphoreum_MAG_02__testmultiplegenomes.RAST.CDS.3323, Photobacterium_phosphoreum_MAG_02__testmultiplegenomes.RAST.CDS.2081, Photobacterium_phosphoreum_MAG_02__testmultiplegenomes.RAST.CDS.949, Photobacterium_phosphoreum_MAG_02__testmultiplegenomes.RAST.CDS.4440, Photobacterium_phosphoreum_MAG_02__testmultiplegenomes.RAST.CDS.3646, Photobacterium_phosphoreum_MAG_02__testmultiplegenomes.RAST.CDS.3321, Photobacterium_phosphoreum_MAG_02__testmultiplegenomes.RAST.CDS.1219, Photobacterium_phosphoreum_MAG_02__testmultiplegenomes.RAST.CDS.731, Photobacterium_phosphoreum_MAG_02__testmultiplegenomes.RAST.CDS.2297, Photobacterium_phosphoreum_MAG_02__testmultiplegenomes.RAST.CDS.3651, Photobacterium_phosphoreum_MAG_02__testmultiplegenomes.RAST.CDS.864, Photobacterium_phosphoreum_MAG_02__testmultiplegenomes.RAST.CDS.32, Photobacterium_phosphoreum_MAG_02__testmultiplegenomes.RAST.CDS.2364, Photobacterium_phosphoreum_MAG_02__testmultiplegenomes.RAST.CDS.4567, Photobacterium_phosphoreum_MAG_02__testmultiplegenomes.RAST.CDS.4661, Photobacterium_phosphoreum_MAG_02__testmultiplegenomes.RAST.CDS.1227, Photobacterium_phosphoreum_MAG_02__testmultiplegenomes.RAST.CDS.2080, Photobacterium_phosphoreum_MAG_02__testmultiplegenomes.RAST.CDS.3322, Photobacterium_phosphoreum_MAG_02__testmultiplegenomes.RAST.CDS.3359, Photobacterium_phosphoreum_MAG_02__testmultiplegenomes.RAST.CDS.2082